EMBL GEMs Halanaerobium kushneri ATCC 700103: Vitamins and Cofactor Biosynthesis
Organism: Halanaerobium kushneri ATCC 700103
6 reactions and 4 genes.
The model file names no subsystems; reactions are grouped by the subsystem or pathway that their identifiers have in BiGG, VMH, KEGG or MetaCyc, so a group may be only a fragment of its pathway.

1. Acyl Carrier Protein Synthase, EC 3.6.1.-
   CoA + H2O => 2 H+ + Pantetheine 4'-phosphate + Adenosine 3',5'-bisphosphate  (cytosol)
   Genes: WP_076544823.1

2. Hydroxymethylpyrimidine kinase (CTP)
   4-Amino-5-hydroxymethyl-2-methylpyrimidine + CTP => 4-Amino-2-methyl-5-phosphomethylpyrimidine + CDP + H+  (cytosol)
   Genes: WP_073156604.1

3. Hydroxymethylpyrimidine kinase (UTP)
   4-Amino-5-hydroxymethyl-2-methylpyrimidine + UTP => 4-Amino-2-methyl-5-phosphomethylpyrimidine + H+ + UDP  (cytosol)
   Genes: WP_073156604.1

4. Hydroxymethylpyrimidine kinase (GTP)
   4-Amino-5-hydroxymethyl-2-methylpyrimidine + GTP => 4-Amino-2-methyl-5-phosphomethylpyrimidine + GDP + H+  (cytosol)
   Genes: WP_073156604.1

5. 2C-methyl-D-erythritol 2,4 cyclodiphosphate dehydratase
   2-C-methyl-D-erythritol 2,4-cyclodiphosphate + H+ + Ferredoxin (reduced form 4:2) => 1-hydroxy-2-methyl-2-(E)-butenyl 4-diphosphate + H2O + Ferredoxin (oxidized form 4:2)  (cytosol)
   Genes: WP_076543541.1

6. Phosphopantothenate-cysteine ligase, EC 6.3.2.5
   D-4'-Phosphopantothenate + CTP + L-Cysteine => N-((R)-4-Phosphopantothenoyl)-L-cysteine + CDP + H+ + Phosphate  (cytosol)
   Genes: WP_076545055.1